Pathway: Pentose phosphate pathway - Xanthomonas indica
KEGG pathway xin00030
Organism: Xanthomonas indica (Prokaryotes > Bacteria > other Gammaproteobacteria > Xanthomonas)
Projected from a reference pathway through KEGG orthologs, so not all of it need apply to this organism.
Only part of this genome's gene assignments is listed here.
Class: Metabolism > Carbohydrate metabolism

Pentose phosphate pathway (Pentose phosphate cycle) (module M00004, complete in this genome)
1) beta-D-Glucose 6-phosphate => D-Glucono-1,5-lactone 6-phosphate. beta-D-Glucose 6-phosphate + NADP+ <=> D-Glucono-1,5-lactone 6-phosphate + NADPH + H+ (R02736, EC 1.1.1.363, 1.1.1.49). Catalysed by glucose-6-phosphate 1-dehydrogenase: zwf (Q7W82_03900), zwf (Q7W82_11315). Alternatively: beta-D-Glucose 6-phosphate + NAD+ <=> D-Glucono-1,5-lactone 6-phosphate + NADH + H+ (R10907, EC 1.1.1.363). Catalysed by glucose-6-phosphate 1-dehydrogenase: zwf.
2) D-Glucono-1,5-lactone 6-phosphate => 6-Phospho-D-gluconate. D-Glucono-1,5-lactone 6-phosphate + H2O <=> 6-Phospho-D-gluconate (R02035, EC 3.1.1.31). Catalysed by 6-phosphogluconolactonase: pgl (Q7W82_11305).
3) 6-Phospho-D-gluconate => D-Ribulose 5-phosphate. 6-Phospho-D-gluconate + NADP+ <=> D-Ribulose 5-phosphate + CO2 + NADPH + H+ (R01528, EC 1.1.1.44). Catalysed by 6-phosphogluconate dehydrogenase: gnd (Q7W82_19470). Alternatively: 6-Phospho-D-gluconate + NAD+ <=> D-Ribulose 5-phosphate + CO2 + NADH + H+ (R10221, EC 1.1.1.343). Catalysed by 6-phosphogluconate dehydrogenase: gnd.
4) D-Ribulose 5-phosphate <=> D-Xylulose 5-phosphate (R01529, EC 5.1.3.1). Catalysed by ribulose-phosphate 3-epimerase: rpe (Q7W82_04430).
5) From the product of step 3: D-Ribulose 5-phosphate <=> D-Ribose 5-phosphate. D-Ribose 5-phosphate <=> D-Ribulose 5-phosphate (R01056, EC 5.3.1.6). Catalysed by ribose 5-phosphate isomerase A: rpiA (Q7W82_18700); ribose 5-phosphate isomerase B: Q7W82_02670.
6) D-Ribose 5-phosphate + D-Xylulose 5-phosphate <=> Sedoheptulose 7-phosphate + D-Glyceraldehyde 3-phosphate. Sedoheptulose 7-phosphate + D-Glyceraldehyde 3-phosphate <=> D-Ribose 5-phosphate + D-Xylulose 5-phosphate (R01641, EC 2.2.1.1). Catalysed by transketolase: tkt (Q7W82_18495).
7) Sedoheptulose 7-phosphate + D-Glyceraldehyde 3-phosphate <=> D-Erythrose 4-phosphate + D-Fructose 6-phosphate (R08575, EC 2.2.1.2). Catalysed by transaldolase: tal (Q7W82_07075).
8) D-Erythrose 4-phosphate + D-Xylulose 5-phosphate <=> D-Fructose 6-phosphate + D-Glyceraldehyde 3-phosphate. D-Fructose 6-phosphate + D-Glyceraldehyde 3-phosphate <=> D-Erythrose 4-phosphate + D-Xylulose 5-phosphate (R01067, EC 2.2.1.1). Catalysed by transketolase: tkt.
9) D-Fructose 6-phosphate <=> alpha-D-Glucose 6-phosphate. alpha-D-Glucose 6-phosphate <=> D-Fructose 6-phosphate (R13199, EC 5.3.1.9). Catalysed by glucose-6-phosphate isomerase: pgi (Q7W82_12200).
10) alpha-D-Glucose 6-phosphate <=> beta-D-Glucose 6-phosphate (R02739, EC 5.3.1.9). Catalysed by glucose-6-phosphate isomerase: pgi.

Further reactions
  D-Fructose 1,6-bisphosphate <=> D-Glyceraldehyde 3-phosphate. D-Fructose 1,6-bisphosphate <=> Glycerone phosphate + D-Glyceraldehyde 3-phosphate (R01068, EC 4.1.2.13). Catalysed by fructose-bisphosphate aldolase, class I: Q7W82_18325.
  6-Phospho-D-gluconate => 2-Dehydro-3-deoxy-6-phospho-D-gluconate. 6-Phospho-D-gluconate <=> 2-Dehydro-3-deoxy-6-phospho-D-gluconate + H2O (R02036, EC 4.2.1.12). Catalysed by phosphogluconate dehydratase: edd (Q7W82_11300).
  alpha-D-Glucose 6-phosphate <=> beta-D-Fructose 6-phosphate (R02740, EC 5.3.1.9). Catalysed by glucose-6-phosphate isomerase: pgi.

Modules complete in this genome
  Pentose phosphate pathway (Pentose phosphate cycle) (M00004)
  Pentose phosphate pathway, oxidative phase, glucose-6P => ribulose-5P (M00006)
  Pentose phosphate pathway, non-oxidative phase, fructose-6P => ribose-5P (M00007)
  Entner-Doudoroff pathway, glucose-6P => glyceraldehyde-3P + pyruvate (M00008)
